Organism: Nitrosomonas aestuarii. Proteins placed by automatic annotation (unreviewed entries).

Sub-pathway: L-histidine from 5-phospho-alpha-D-ribose 1-diphosphate
Step 1 of 9: ATP phosphoribosyltransferase (EC 2.4.2.17). Genes: hisG (SAMN05216302_102343, A0A1I4DUX1)
  1-(5-phospho-beta-D-ribosyl)-ATP + diphosphate = 5-phospho-alpha-D-ribose 1-diphosphate + ATP [RHEA:18473]
Step 2 of 9: phosphoribosyl-ATP diphosphatase (EC 3.6.1.31). Genes: hisE (SAMN05216302_1004112, A0A1I3YQN5)
  1-(5-phospho-beta-D-ribosyl)-ATP + H2O = 1-(5-phospho-beta-D-ribosyl)-5'-AMP + diphosphate + H(+) [RHEA:22828]
Step 3 of 9: phosphoribosyl-AMP cyclohydrolase (EC 3.5.4.19); phosphoribosyl-ATP diphosphatase (EC 3.6.1.31). Genes: hisI (SAMN05216302_1004111, A0A1I3YQX6)
  1-(5-phospho-beta-D-ribosyl)-5'-AMP + H2O = 1-(5-phospho-beta-D-ribosyl)-5-[(5-phospho-beta-D-ribosylamino)methylideneamino]imidazole-4-carboxamide [RHEA:20049]
  1-(5-phospho-beta-D-ribosyl)-ATP + H2O = 1-(5-phospho-beta-D-ribosyl)-5'-AMP + diphosphate + H(+) [RHEA:22828]
Step 4 of 9: 1-(5-phosphoribosyl)-5-[(5-phosphoribosylamino)methylideneamino]imidazole-4-carboxamide isomerase (EC 5.3.1.16). Genes: hisA (SAMN05216302_1004109, A0A1I3YQR4)
  1-(5-phospho-beta-D-ribosyl)-5-[(5-phospho-beta-D-ribosylamino)methylideneamino]imidazole-4-carboxamide = 5-[(5-phospho-1-deoxy-D-ribulos-1-ylimino)methylamino]-1-(5-phospho-beta-D-ribosyl)imidazole-4-carboxamide [RHEA:15469]
Step 5 of 9: imidazole glycerol-phosphate synthase (EC 4.3.2.10). Genes: hisF (SAMN05216302_1004110, A0A1I3YQV5)
  5-[(5-phospho-1-deoxy-D-ribulos-1-ylimino)methylamino]-1-(5-phospho-beta-D-ribosyl)imidazole-4-carboxamide + L-glutamine = D-erythro-1-(imidazol-4-yl)glycerol 3-phosphate + 5-amino-1-(5-phospho-beta-D-ribosyl)imidazole-4-carboxamide + L-glutamate + H(+) [RHEA:24793]
Step 5 of 9: imidazole glycerol-phosphate synthase (EC 4.3.2.10); glutaminase (EC 3.5.1.2). Genes: hisH (SAMN05216302_1004108, A0A1I3YQQ8)
  5-[(5-phospho-1-deoxy-D-ribulos-1-ylimino)methylamino]-1-(5-phospho-beta-D-ribosyl)imidazole-4-carboxamide + L-glutamine = D-erythro-1-(imidazol-4-yl)glycerol 3-phosphate + 5-amino-1-(5-phospho-beta-D-ribosyl)imidazole-4-carboxamide + L-glutamate + H(+) [RHEA:24793]
  L-glutamine + H2O = L-glutamate + NH4(+) [RHEA:15889]
Step 6 of 9: imidazoleglycerol-phosphate dehydratase (EC 4.2.1.19). Genes: hisB (SAMN05216302_1004107, A0A1I3YQT5)
  D-erythro-1-(imidazol-4-yl)glycerol 3-phosphate = 3-(imidazol-4-yl)-2-oxopropyl phosphate + H2O [RHEA:11040]
Step 7 of 9: histidinol-phosphate transaminase (EC 2.6.1.9). Genes: hisC (SAMN05216302_1004106, A0A1I3YQA1), hisC (SAMN05216302_102247, A0A1I4DPD9)
  L-histidinol phosphate + 2-oxoglutarate = 3-(imidazol-4-yl)-2-oxopropyl phosphate + L-glutamate [RHEA:23744]
Step 9 of 9: histidinol dehydrogenase (EC 1.1.1.23). Genes: hisD (SAMN05216302_102342, A0A1I4DU59)
  L-histidinol + 2 NAD(+) + H2O = L-histidine + 2 NADH + 3 H(+) [RHEA:20641]

Not placed at a step:
Other members. Genes: hisZ (SAMN05216302_100484, A0A1I3YP38)

Pathway: L-histidine biosynthesis (amino-acid biosynthesis) in Nitrosomonas aestuarii.
